L-proline degradation into L-glutamate in Glossina palpalis gambiensis

Class: Amino-acid degradation. Proteins placed by automatic annotation (unreviewed entries).

Sub-pathway: L-glutamate from L-proline
Step 2 of 2: L-glutamate gamma-semialdehyde dehydrogenase (EC 1.2.1.88). Genes: GPPI044152 (A0A1B0BYC6), GPPI044570 (A0A1B0BYU8)
  L-glutamate 5-semialdehyde + NAD(+) + H2O = L-glutamate + NADH + 2 H(+) [RHEA:30235]
